# Cell wall organisation > hemicellulose > xylan > biosynthesis > xylosyltransferase activities

Organism: Amborella trichopoda
Source: MapMan bin assignment (PLAZA 5.0)

Cell wall organisation > hemicellulose > xylan > biosynthesis > xylosyltransferase activities > xylosyltransferase (IRX9) (3):
ATR0315G049 ATR0767G020 ATR1159G034

Cell wall organisation > hemicellulose > xylan > biosynthesis > xylosyltransferase activities > xylosyltransferase (IRX10) (1):
- ATR0582G373

Cell wall organisation > hemicellulose > xylan > biosynthesis > xylosyltransferase activities > xylosyltransferase (IRX14) (1):
ATR0762G014

Identifier: 21.2.2.1.3
Parent bin: Cell wall organisation > hemicellulose > xylan > biosynthesis
Child terms with annotated genes: Cell wall organisation > hemicellulose > xylan > biosynthesis > xylosyltransferase activities > xylosyltransferase (IRX9) (3); Cell wall organisation > hemicellulose > xylan > biosynthesis > xylosyltransferase activities > xylosyltransferase (IRX10) (1); Cell wall organisation > hemicellulose > xylan > biosynthesis > xylosyltransferase activities > xylosyltransferase (IRX14) (1)
